Pathway: Pyruvate metabolism - Pseudozyma flocculosa
KEGG pathway pfp00620
Organism: Pseudozyma flocculosa (Eukaryotes > Fungi > Basidiomycetes > Ustilaginomycetes)
Projected from a reference pathway through KEGG orthologs, so not all of it need apply to this organism.
Class: Metabolism > Carbohydrate metabolism

Pyruvate oxidation, pyruvate => acetyl-CoA (module M00307, complete in this genome):
1. Pyruvate + Thiamin diphosphate => 2-(alpha-Hydroxyethyl)thiamine diphosphate. Pyruvate + Thiamin diphosphate <=> 2-(alpha-Hydroxyethyl)thiamine diphosphate + CO2 (R00014, EC 1.2.4.1). Catalysed by pyruvate dehydrogenase E1 component subunit alpha: PFL1_06451; pyruvate dehydrogenase E1 component subunit beta: PFL1_01918.
2. 2-(alpha-Hydroxyethyl)thiamine diphosphate + Enzyme N6-(lipoyl)lysine <=> [Dihydrolipoyllysine-residue acetyltransferase] S-acetyldihydrolipoyllysine + Thiamin diphosphate (R03270, EC 1.2.4.1). Catalysed by pyruvate dehydrogenase E1 component subunit alpha: PFL1_06451; pyruvate dehydrogenase E1 component subunit beta: PFL1_01918.
3. [Dihydrolipoyllysine-residue acetyltransferase] S-acetyldihydrolipoyllysine <=> Acetyl-CoA + Enzyme N6-(dihydrolipoyl)lysine. Acetyl-CoA + Enzyme N6-(dihydrolipoyl)lysine <=> CoA + [Dihydrolipoyllysine-residue acetyltransferase] S-acetyldihydrolipoyllysine (R02569, EC 2.3.1.12). Catalysed by pyruvate dehydrogenase E2 component (dihydrolipoyllysine-residue acetyltransferase): PFL1_03410.
* Alternative to steps 1-3: Pyruvate => Acetyl-CoA. Pyruvate + CoA + NAD+ <=> Acetyl-CoA + CO2 + NADH + H+ (R00209, EC 1.2.1.104). Catalysed by pyruvate dehydrogenase E1 component subunit alpha: PFL1_06451; pyruvate dehydrogenase E1 component subunit beta: PFL1_01918; dihydrolipoyl dehydrogenase: PFL1_01705; pyruvate dehydrogenase E2 component (dihydrolipoyllysine-residue acetyltransferase): PFL1_03410.
4. Enzyme N6-(dihydrolipoyl)lysine <=> Enzyme N6-(lipoyl)lysine. Enzyme N6-(dihydrolipoyl)lysine + NAD+ <=> Enzyme N6-(lipoyl)lysine + NADH + H+ (R07618, EC 1.8.1.4). Catalysed by dihydrolipoyl dehydrogenase: PFL1_01705.

Further reactions:
* (S)-Malate <=> Pyruvate + CO2. (S)-Malate + NADP+ <=> Pyruvate + CO2 + NADPH + H+ (R00216, EC 1.1.1.40). Catalysed by malate dehydrogenase (oxaloacetate-decarboxylating)(NADP+): PFL1_06330.
* Acetyl phosphate <=> Acetate. ATP + Acetate <=> ADP + Acetyl phosphate (R00315, EC 2.7.2.1). Catalysed by acetate kinase: PFL1_02266.
* Oxaloacetate <=> (S)-Malate. (S)-Malate + NAD+ <=> Oxaloacetate + NADH + H+ (R00342, EC 1.1.1.37). Catalysed by malate dehydrogenase: PFL1_06301, PFL1_02729.
* Phosphoenolpyruvate => Pyruvate. ATP + Pyruvate <=> ADP + Phosphoenolpyruvate (R00200, EC 2.7.1.40). Catalysed by pyruvate kinase: PFL1_00233.
* Acetate <=> Acetyl adenylate. ATP + Acetate <=> Diphosphate + Acetyl adenylate (R00316, EC 6.2.1.1). Catalysed by acetyl-CoA synthetase: PFL1_02905.
* Acetyl adenylate <=> Acetyl-CoA. Acetyl adenylate + CoA <=> AMP + Acetyl-CoA (R00236, EC 6.2.1.1). Catalysed by acetyl-CoA synthetase: PFL1_02905.
* Acetyl-CoA => Acetoacetyl-CoA. 2 Acetyl-CoA <=> CoA + Acetoacetyl-CoA (R00238, EC 2.3.1.9). Catalysed by acetyl-CoA C-acetyltransferase: PFL1_02504.
* Acetyl-CoA => (R)-2-Hydroxybutane-1,2,4-tricarboxylate. Acetyl-CoA + H2O + 2-Oxoglutarate <=> (R)-2-Hydroxybutane-1,2,4-tricarboxylate + CoA (R00271, EC 2.3.3.14). Catalysed by homocitrate synthase: PFL1_06052.
* Acetyl-CoA => (S)-Malate. (S)-Malate + CoA <=> Acetyl-CoA + H2O + Glyoxylate (R00472, EC 2.3.3.9). Catalysed by malate synthase: PFL1_05562.
* Pyruvate => Oxaloacetate. ATP + Pyruvate + HCO3- <=> ADP + Orthophosphate + Oxaloacetate (R00344, EC 6.4.1.1). Catalysed by pyruvate carboxylase: PFL1_00928.
* Acetyl-CoA => Malonyl-CoA. ATP + Acetyl-CoA + HCO3- <=> ADP + Orthophosphate + Malonyl-CoA (R00742, EC 6.4.1.2). Catalysed by acetyl-CoA carboxylase / biotin carboxylase 1: PFL1_01422.
* Acetyl-CoA => alpha-Isopropylmalate. alpha-Isopropylmalate + CoA <=> Acetyl-CoA + 3-Methyl-2-oxobutanoic acid + H2O (R01213, EC 2.3.3.13). Catalysed by 2-isopropylmalate synthase: PFL1_06734.
* (R)-Lactate => Pyruvate. (R)-Lactate + 2 Ferricytochrome c <=> Pyruvate + 2 Ferrocytochrome c + 2 H+ (R00197, EC 1.1.2.4). Catalysed by D-lactate dehydrogenase (cytochrome): PFL1_00939.
* Pyruvate => (R)-Lactate. Pyruvate + (R)-2-Hydroxyglutarate <=> (R)-Lactate + 2-Oxoglutarate (R11593, EC 1.1.99.40). Catalysed by (R)-2-hydroxyglutarate---pyruvate transhydrogenase: PFL1_04079.
* Oxaloacetate <=> Phosphoenolpyruvate. ATP + Oxaloacetate <=> ADP + Phosphoenolpyruvate + CO2 (R00341, EC 4.1.1.49). Catalysed by phosphoenolpyruvate carboxykinase (ATP): PFL1_03105.
* Phosphoenolpyruvate => Pyruvate. Nucleoside triphosphate + Pyruvate <=> NDP + Phosphoenolpyruvate (R02320, EC 2.7.1.40). Catalysed by pyruvate kinase: PFL1_00233.
* (S)-Malate <=> Fumarate. (S)-Malate <=> Fumarate + H2O (R01082, EC 4.2.1.2). Catalysed by fumarate hydratase, class II: PFL1_03339.
* (S)-Lactate => Pyruvate. (S)-Lactate + 2 Ferricytochrome c <=> Pyruvate + 2 Ferrocytochrome c + 2 H+ (R00196, EC 1.1.2.3). Catalysed by L-lactate dehydrogenase (cytochrome): PFL1_04432, PFL1_00171.
* (S)-Lactate => Acetate. (S)-Lactate + Oxygen <=> Acetate + CO2 + H2O (R00319, EC 1.13.12.4). Catalysed by lactate 2-monooxygenase: PFL1_03774.
* Ethanol <=> Acetaldehyde. Ethanol + NADP+ <=> Acetaldehyde + NADPH + H+ (R00746, EC 1.1.1.2). Catalysed by alcohol dehydrogenase (NADP+): PFL1_00197, PFL1_06127.
* Acetaldehyde <=> Acetate. Acetaldehyde + NAD+ + H2O <=> Acetate + NADH + H+ (R00710, EC 1.2.1.3). Catalysed by aldehyde dehydrogenase (NAD+): PFL1_03322, PFL1_04827, PFL1_05937; aldehyde dehydrogenase family 7 member A1: PFL1_05085.
* Ethanol <=> Acetaldehyde. Ethanol + NAD+ <=> Acetaldehyde + NADH + H+ (R00754, EC 1.1.1.1). Catalysed by S-(hydroxymethyl)glutathione dehydrogenase / alcohol dehydrogenase: PFL1_06741; alcohol dehydrogenase, propanol-preferring: PFL1_06404, PFL1_03900.
* (R)-S-Lactoylglutathione => (R)-Lactate. (R)-S-Lactoylglutathione + H2O <=> Glutathione + (R)-Lactate (R01736, EC 3.1.2.6). Catalysed by hydroxyacylglutathione hydrolase: PFL1_03279.
* (R)-Lactaldehyde <=> Methylglyoxal. (R)-Lactaldehyde + NAD+ <=> Methylglyoxal + NADH + H+ (R02527, EC 1.1.1.79). Catalysed by glyoxylate/hydroxypyruvate reductase: PFL1_00796.
* (R)-S-Lactoylglutathione <=> Methylglyoxal. (R)-S-Lactoylglutathione <=> Glutathione + Methylglyoxal (R02530, EC 4.4.1.5). Catalysed by lactoylglutathione lyase: PFL1_02981.

Modules complete in this genome:
* Pyruvate oxidation, pyruvate => acetyl-CoA (M00307)
